Pyridoxal 5'-phosphate biosynthesis in Candidatus Brevifilum fermentans

Class: Cofactor biosynthesis. Proteins placed by automatic annotation (unreviewed entries).

Member: pyridoxal 5'-phosphate synthase (glutamine hydrolyzing) (EC 4.3.3.6). Genes: pdxS (CFX1CAM_0229, A0A1Y6K0T2)
  aldehydo-D-ribose 5-phosphate + D-glyceraldehyde 3-phosphate + L-glutamine = pyridoxal 5'-phosphate + L-glutamate + phosphate + 3 H2O + H(+) [RHEA:31507]
